Carbohydrate-active enzymes of one genome, by CAZy family (locus or protein name [GenBank protein]).
Glycoside Hydrolases (GH) in 33 proteins; GlycosylTransferases (GT) in 48 proteins; Polysaccharide Lyases (PL) in 3 proteins; Carbohydrate Esterases (CE) in 4 proteins; Auxiliary Activitys (AA) in 1 proteins; Carbohydrate-Binding Modules (CBM) in 13 proteins

GH3 (2): OB07_01968 (NagZ) [AMU00342.1]; OB07_03367 (BglX) [AMU01708.1]
GH13 (3): OB07_02930 (TreS) [AMU01280.1]; OB07_02931 (Glge2) [AMU01281.1]; OB07_02920 (TreY) [AMU01270.1]
GH17+GT2 (1): OB07_03931 (BcsA) [AMU02264.1]
GH18+CBM12 (1): OB07_02776 (ChiD) [AMU01128.1]
GH19 (2): OB07_02481 [AMU00840.1]; OB07_00636 [AMT99037.1]
GH23 (3): OB07_01214 (Mltf_1) [AMT99602.1]; OB07_01953 (SlT) [AMU00327.1]; OB07_02111 (Mltf_2) [AMU00485.1]
GH23+CBM50+CBM50+CBM50 (1): OB07_03273 (MltD) [AMU01620.1]
GH37 (1): OB07_02658 (TreA) [AMU01014.1]
GH39 (1): OB07_02840 [AMU01191.1]
GH50 (1): OB07_04061 [AMU02394.1]
GH73 (1): OB07_04021 (FlgJ) [AMU02354.1]
GH77 (1): OB07_02919 (MalQ) [AMU01269.1]
GH102 (1): OB07_03872 (MltA) [AMU02205.1]
GH103 (4): OB07_03923 (Mltb_3) [AMU02256.1]; OB07_00969 (Mltb_2) [AMT99360.1]; OB07_00961 (Mltb_1) [AMT99352.1]; OB07_04714 (Mltb_4) [AMU03028.1]
GH166+CE21 (1): OB07_01908 [AMU00284.1]
GH186 (1): OB07_05378 (MdoG) [AMU03671.1]
GHnc (5): OB07_02847 [AMU01198.1]; OB07_04180 [AMU02510.1]; OB07_02193 [AMU00562.1]; OB07_02011 [AMU00385.1]; OB07_00962 [AMT99353.1]
GT1 (1): OB07_01481 (RebG) [AMT99868.1]
GT2 (10): OB07_05377 (OpgH) [AMU03670.1]; OB07_03963 [AMU02296.1]; OB07_03794 (fragment) [AMU02129.1]; OB07_01439 [AMT99826.1]; OB07_02844 [AMU01195.1]; OB07_04095 (IcaA) [AMU02428.1]; OB07_01427 (ArnC) [AMT99814.1]; OB07_04505 (Epse_2) [AMU02827.1]; OB07_05113 [AMU03409.1]; OB07_05300 (Epse_4) [AMU03593.1]
GT2+GT2 (1): OB07_04005 (WfgD) [AMU02338.1]
GT4 (19): OB07_01913 (Msha_1) [AMU00289.1]; OB07_05760 [AMU04041.1]; OB07_03793 (KanE) (fragment) [AMU02128.1]; OB07_04578 (PimC) [AMU02893.1]; OB07_01820 (Pgla_1) [AMU00204.1]; OB07_02839 (Msha_2) [AMU01190.1]; OB07_05762 (Gtf1) [AMU04043.1]; OB07_04379 (Mgta_2) [AMU02704.1]; OB07_05310 (RfaG) [AMU03603.1]; OB07_03799 (Pgla_2) [AMU02134.1]; OB07_01819 (Epsf_1) [AMU00203.1]; OB07_05304 (PglJ) [AMU03597.1]; OB07_03795 [AMU02130.1]; OB07_05769 [AMU04050.1]; OB07_02841 (Msha_3) [AMU01192.1]; OB07_02838 [AMU01189.1]; OB07_05768 [AMU04049.1]; OB07_05761 (Msha_4) [AMU04042.1]; OB07_01754 (Mgta_1) [AMU00138.1]
GT5 (1): OB07_02917 (GlgA) [AMU01267.1]
GT9 (2): OB07_05312 (RfaF) [AMU03605.1]; OB07_05311 (RfaC) [AMU03604.1]
GT19 (1): OB07_01336 (LpxB) [AMT99724.1]
GT28 (1): OB07_04682 (MurG) [AMU02996.1]
GT30 (1): OB07_05287 (WaaA) [AMU03580.1]
GT35 (1): OB07_02940 (MalP) [AMU01290.1]
GT51 (3): OB07_00382 (Pbpg_1) [AMT98785.1]; OB07_05345 (MrcA) [AMU03638.1]; OB07_04990 (MrcB) [AMU03290.1]
GT83 (1): OB07_01424 (Arnt_1) [AMT99811.1]
GT104 (1): OB07_02124 [AMU00497.1]
GT119 (2): OB07_04683 (FtsW) [AMU02997.1]; OB07_00960 (MrdB) [AMT99351.1]
GT121 (1): OB07_05299 [AMU03592.1]
GT131 (1): OB07_01599 [AMT99985.1]
PL5 (1): OB07_01433 (AlgL) [AMT99820.1]
PL7 (2): OB07_03927 (Alya_2) [AMU02260.1]; OB07_03308 (Alya_1) [AMU01650.1]
CE4 (1): OB07_03665 (PgdA) [AMU02003.1]
CE9 (1): OB07_01221 (NagA) [AMT99609.1]
CE11 (1): OB07_04676 (LpxC) [AMU02990.1]
AA10+CBM73 (1): OB07_04369 (GbpA) [AMU02694.1]
CBM48+GH13 (3): OB07_02929 (GlgB) [AMU01279.1]; OB07_02922 (GlgX) [AMU01272.1]; OB07_02918 (TreZ) [AMU01268.1]
CBM50 (5): OB07_05220 (Nlpd_2) [AMU03515.1]; OB07_05480 [AMU03771.1]; OB07_01356 (Nlpd_1) [AMT99743.1]; OB07_00020 [AMT98426.1]; OB07_05245 (Amic_3) [AMU03538.1]
CBMnc+CBM22 (1): OB07_02206 (XynA) [AMU00575.1]

The entry described above is Pseudomonas aeruginosa N17-1.